Path2Models BMID000000141329: Lysine biosynthesis
Organism: Nectria haematococca (strain 77-13-4 / ATCC MYA-4622 / FGSC 9596 / MPVI)
13 reactions and 17 genes.
The model assigns no subsystems; reactions are grouped by the KEGG pathway of their KEGG reaction, so a group may be only a fragment of its pathway. Arrows are two-way because the pipeline did not curate directions.

1. ATP:L-aspartate 4-phosphotransferase, EC 2.7.2.4
   ATP + L-aspartate(1-) <-> 4-phosphonato-L-aspartic acid(2-) + ADP  (intracellular)
   Genes: NECHADRAFT_45463 or NECHADRAFT_49563
   KEGG R00480

2. L-Aspartate-4-semialdehyde:NADP+ oxidoreductase (phosphorylating), EC 1.2.1.11
   H(+) + 4-phosphonato-L-aspartic acid(2-) + NADPH <-> L-aspartate 4-semialdehyde + NADP(+) + phosphate  (intracellular)
   Genes: NECHADRAFT_35951
   KEGG R02291

3. L-Homoserine:NAD+ oxidoreductase, EC 1.1.1.3
   H(+) + NADH(2-) + L-aspartate 4-semialdehyde <-> L-homoserine zwitterion + NAD(+)  (intracellular)
   Genes: NECHADRAFT_55300 or NECHADRAFT_66803
   KEGG R01773

4. L-homoserine:NADP+ oxidoreductase, EC 1.1.1.3
   H(+) + L-aspartate 4-semialdehyde + NADPH <-> L-homoserine zwitterion + NADP(+)  (intracellular)
   Genes: NECHADRAFT_55300 or NECHADRAFT_66803
   KEGG R01775

5. N6-(L-1,3-Dicarboxypropyl)-L-lysine:NADP+ oxidoreductase, EC 1.5.1.10, 1.5.1.9
   H2O + L-saccharopine + NADP(+) <-> H(+) + allysine zwitterion + NADPH + L-glutamate  (intracellular)
   Genes: NECHADRAFT_101578
   KEGG R02315

6. L-2-Aminoadipate-6-semialdehyde:NAD(P)+ 6-oxidoreductase, EC 1.2.1.31
   H(+) + alpha-Aminoadipoyl-S-acyl enzyme + NADPH <-> allysine zwitterion + NADP(+) + Holo-Lys2  (intracellular)
   Genes: NhLYS2
   KEGG R04390

7. L-2-Aminoadipate-6-semialdehyde:NAD(P)+ 6-oxidoreductase, EC 1.2.1.31
   L-Aminoadipate_adenylate + Holo-Lys2 <-> H(+) + AMP + alpha-Aminoadipoyl-S-acyl enzyme  (intracellular)
   Genes: NhLYS2
   KEGG R04863

8. L-2-aminoadipate:2-oxoglutarate aminotransferase, EC 2.6.1.39
   2-oxoglutarate + L-2-aminoadipate <-> 2-oxoadipate(2-) + L-glutamate  (intracellular)
   Genes: NECHADRAFT_51829 or NECHADRAFT_74483
   KEGG R01939

9. L-aspartate-4-semialdehyde hydro-lyase [adding pyruvate and cyclizing; (2S,4S)-4-hydroxy-2,3,4,5-tetrahydrodipicolinate-forming], EC 4.3.3.-, 4.3.3.7
   pyruvate + L-aspartate 4-semialdehyde <-> H(+) + H2O + (4S)-4-hydroxy-2,3,4,5-tetrahydro-(2S)-dipicolinate  (intracellular)
   Genes: NECHADRAFT_87898
   KEGG R10147

10. L-2-aminoadipate-6-semialdehyde:NAD(P)+ 6-oxidoreductase, EC 1.2.1.31
   H(+) + L-2-aminoadipate + ATP <-> diphosphate(3-) + L-Aminoadipate_adenylate  (intracellular)
   Genes: NhLYS2
   KEGG R03098

11. Homoisocitrate hydro-lyase, EC 4.2.1.114, 4.2.1.36
   H2O + but-1-ene-1,2,4-tricarboxylate <-> (1R,2S)-homoisocitrate  (intracellular)
   Genes: NECHADRAFT_103327 or NECHADRAFT_78315 or NECHADRAFT_95300
   KEGG R04371

12. acetyl-CoA:2-oxoglutarate C-acetyltransferase (thioester-hydrolysing, carboxymethyl forming), EC 2.3.3.14, 4.1.3.21
   H2O + 2-oxoglutarate + acetyl-CoA(4-) <-> H(+) + (2R)-homocitrate + CoA  (intracellular)
   Genes: NECHADRAFT_90471
   KEGG R00271

13. 2-Hydroxybutane-1,2,4-tricarboxylate hydro-lyase, EC 4.2.1.114, 4.2.1.36, 4.2.1.79
   H2O + but-1-ene-1,2,4-tricarboxylate <-> (2R)-homocitrate  (intracellular)
   Genes: NECHADRAFT_103945 or NECHADRAFT_93618 or NECHADRAFT_96520
   KEGG R03444

Genes: NECHADRAFT_45463, NECHADRAFT_49563, NECHADRAFT_35951, NECHADRAFT_55300, NECHADRAFT_66803, NECHADRAFT_87898, NECHADRAFT_101578, NhLYS2, NECHADRAFT_103327, NECHADRAFT_78315, NECHADRAFT_95300, NECHADRAFT_90471, NECHADRAFT_51829, NECHADRAFT_74483, NECHADRAFT_103945, NECHADRAFT_93618, NECHADRAFT_96520